Organism: Aureobasidium subglaciale EXF-2481. Proteins placed by automatic annotation (unreviewed entries).

Other members. Genes: AUEXF2481DRAFT_66783 (A0A074YDB6)

Pathway: S-adenosylmethioninamine biosynthesis (amine and polyamine biosynthesis) in Aureobasidium subglaciale EXF-2481.
